Gluconeogenesis in Desulfurococcus amylolyticus 1221n

Genome GCF_000020905.1 (Crenarchaeota); 3 of 6 orthologous groups present.

- PpsA, Phosphoenolpyruvate synthase/pyruvate phosphate dikinase (COG0574; EC 2.7.9.1;EC 2.7.9.2): DKAM_RS03015 (WP_012608298.1, 830 aa)
- PckG, Phosphoenolpyruvate carboxykinase, GTP-dependent (COG1274; EC 4.1.1.32): DKAM_RS06720 (WP_048058933.1, 630 aa)
- SuhB, Archaeal fructose-1,6-bisphosphatase (COG0483; EC 3.1.3.11): DKAM_RS04325 (WP_048058866.1, 280 aa)
Not found in this genome: PckA (COG1866), Fbp (COG0158), FbpC (COG3855)
